Transport, Inner Membrane in Faecalibaculum rodentium Alo17
Subsystem of EMBL GEMs Faecalibaculum rodentium Alo17, a genome-scale metabolic model of Faecalibaculum rodentium Alo17. It holds 70 reactions and 23 genes.
The model file names no subsystems; reactions are grouped by the subsystem or pathway that their identifiers have in BiGG, VMH, KEGG or MetaCyc, so a group may be only a fragment of its pathway.

1. 1,2 diacylglycerol transport via flipping (periplasm to cytoplasm, n-C12:0)
   1,2-Diacyl-sn-glycerol (didodecanoyl, n-C12:0) [periplasm] → 1,2-Diacyl-sn-glycerol (didodecanoyl, n-C12:0) [cytosol]

2. 1,2 diacylglycerol transport via flipping (periplasm to cytoplasm, n-C14:0)
   1,2-Diacyl-sn-glycerol (ditetradecanoyl, n-C14:0) [periplasm] → 1,2-Diacyl-sn-glycerol (ditetradecanoyl, n-C14:0) [cytosol]

3. 1,2 diacylglycerol transport via flipping (periplasm to cytoplasm, n-C16:0)
   1,2-Diacyl-sn-glycerol (dihexadecanoyl, n-C16:0) [periplasm] → 1,2-Diacyl-sn-glycerol (dihexadecanoyl, n-C16:0) [cytosol]

4. 1,2 diacylglycerol transport via flipping (periplasm to cytoplasm, n-C16:1)
   1,2-Diacyl-sn-glycerol (dihexadec-9-enoyl, n-C16:1) [periplasm] → 1,2-Diacyl-sn-glycerol (dihexadec-9-enoyl, n-C16:1) [cytosol]

5. 1,2 diacylglycerol transport via flipping (periplasm to cytoplasm, n-C18:0)
   1,2-Diacyl-sn-glycerol (dioctadecanoyl, n-C18:0) [periplasm] → 1,2-Diacyl-sn-glycerol (dioctadecanoyl, n-C18:0) [cytosol]

6. 1,2 diacylglycerol transport via flipping (periplasm to cytoplasm, n-C18:1)
   1,2-Diacyl-sn-glycerol (dioctadec-11-enoyl, n-C18:1) [periplasm] → 1,2-Diacyl-sn-glycerol (dioctadec-11-enoyl, n-C18:1) [cytosol]

7. 1,4-alpha-D-glucan transport via ABC system (periplasm)
   ATP [cytosol] + H2O [cytosol] + 1,4-alpha-D-glucan [periplasm] → 1,4-alpha-D-glucan [cytosol] + ADP [cytosol] + H+ [cytosol] + Phosphate [cytosol]

8. 2-Acyl-sn-glycero-3-phosphoethanolamine (n-C12:0) transporter via facilitated diffusion (periplasm)
   2-Acyl-sn-glycero-3-phosphoethanolamine (n-C12:0) [periplasm] → 2-Acyl-sn-glycero-3-phosphoethanolamine (n-C12:0) [cytosol]

9. 2-Acyl-sn-glycero-3-phosphoethanolamine (n-C14:0) transporter via facilitated diffusion (periplasm)
   2-Acyl-sn-glycero-3-phosphoethanolamine (n-C14:0) [periplasm] → 2-Acyl-sn-glycero-3-phosphoethanolamine (n-C14:0) [cytosol]

10. 2-Acyl-sn-glycero-3-phosphoethanolamine (n-C14:1) transporter via facilitated diffusion (periplasm)
   2-Acyl-sn-glycero-3-phosphoethanolamine (n-C14:1) [periplasm] → 2-Acyl-sn-glycero-3-phosphoethanolamine (n-C14:1) [cytosol]

11. 2-Acyl-sn-glycero-3-phosphoethanolamine (n-C16:0) transporter via facilitated diffusion (periplasm)
   2-Acyl-sn-glycero-3-phosphoethanolamine (n-C16:0) [periplasm] → 2-Acyl-sn-glycero-3-phosphoethanolamine (n-C16:0) [cytosol]

12. 2-Acyl-sn-glycero-3-phosphoethanolamine (n-C16:1) transporter via facilitated diffusion (periplasm)
   2-Acyl-sn-glycero-3-phosphoethanolamine (n-C16:1) [periplasm] → 2-Acyl-sn-glycero-3-phosphoethanolamine (n-C16:1) [cytosol]

13. 2-Acyl-sn-glycero-3-phosphoethanolamine (n-C18:0) transporter via facilitated diffusion (periplasm)
   2-Acyl-sn-glycero-3-phosphoethanolamine (n-C18:0) [periplasm] → 2-Acyl-sn-glycero-3-phosphoethanolamine (n-C18:0) [cytosol]

14. 2-Acyl-sn-glycero-3-phosphoethanolamine (n-C18:1) transporter via facilitated diffusion (periplasm)
   2-Acyl-sn-glycero-3-phosphoethanolamine (n-C18:1) [periplasm] → 2-Acyl-sn-glycero-3-phosphoethanolamine (n-C18:1) [cytosol]

15. 2DHGLCNkt tpp
   H+ [periplasm] + 2-Dehydro-D-gluconate [periplasm] → H+ [cytosol] + 2-Dehydro-D-gluconate [cytosol]

16. 4 hydroxyphenylacetate transport in via proton symport periplasm
   H+ [periplasm] + 4-Hydroxyphenylacetate [periplasm] → H+ [cytosol] + 4-Hydroxyphenylacetate [cytosol]
   Genes: WP_082743182.1

17. D-alanyl-D-alanine (DalaDala) transport via ABC system (periplasm)
   ATP [cytosol] + H2O [cytosol] + D-Alanyl-D-alanine [periplasm] → ADP [cytosol] + D-Alanyl-D-alanine [cytosol] + H+ [cytosol] + Phosphate [cytosol]

18. L-arginine transport via ABC system (periplasm), EC 3.6.3.21
   ATP [cytosol] + H2O [cytosol] + L-Arginine [periplasm] → ADP [cytosol] + L-Arginine [cytosol] + H+ [cytosol] + Phosphate [cytosol]
   Genes: aalo17_RS01810 [WP_067554813_1] and aalo17_RS01815 [WP_067554816_1]

19. L-asparagine reversible transport via proton symport (periplasm)
   L-Asparagine [periplasm] + H+ [periplasm] ⇌ L-Asparagine [cytosol] + H+ [cytosol]

20. L-aspartate transport via ABC system (periplasm), EC 3.6.3.21
   ATP [cytosol] + H2O [cytosol] + L-Aspartate [periplasm] → ADP [cytosol] + L-Aspartate [cytosol] + H+ [cytosol] + Phosphate [cytosol]

21. Calcium transport via ABC system (periplasm), EC 3.6.3.8
   ATP [cytosol] + H2O [cytosol] + Calcium [periplasm] → ADP [cytosol] + Calcium [cytosol] + H+ [cytosol] + Phosphate [cytosol]
   Genes: aalo17_RS11095 [WP_067559524_1]

22. Cellobiose transport via PEPPyr PTS
   Phosphoenolpyruvate [cytosol] + Cellobiose [extracellular space] → Pyruvate [cytosol] + 6pgg c [cytosol]
   Genes: (aalo17_RS01250 [WP_067554511_1] and aalo17_RS04210 [WP_067555948_1] and ptsP [WP_067556986_1] and aalo17_RS06315 [WP_067557056_1] and aalo17_RS09335 [WP_067558645_1]) or (aalo17_RS04210 [WP_067555948_1] and ptsP [WP_067556986_1] and aalo17_RS06315 [WP_067557056_1] and celB [WP_067557823_1] and aalo17_RS09335 [WP_067558645_1])

23. Formaldehyde transport via diffusion (periplasm)
   Formaldehyde [periplasm] ⇌ Formaldehyde [cytosol]
   Genes: none (spontaneous)

24. Iron (II) transport via ABC system (GTP) (periplasm)
   GTP [cytosol] + H2O [cytosol] + Fe2+ [periplasm] → Fe2+ [cytosol] + GDP [cytosol] + H+ [cytosol] + Phosphate [cytosol]
   Genes: era [WP_067556302_1]

25. Iron (III) transport via ABC system (GTP) (periplasm)
   GTP [cytosol] + H2O [cytosol] + Fe3+ [periplasm] → Fe3+ [cytosol] + GDP [cytosol] + H+ [cytosol] + Phosphate [cytosol]
   Genes: era [WP_067556302_1]

26. Sn-glycerol-3-phosphoethanolamine transport via ABC system (periplasm)
   ATP [cytosol] + H2O [cytosol] + Sn-Glycero-3-phosphoethanolamine [periplasm] → ADP [cytosol] + Sn-Glycero-3-phosphoethanolamine [cytosol] + H+ [cytosol] + Phosphate [cytosol]

27. Sn-glycerol-3-phosphoglycerol transport via ABC system (periplasm)
   ATP [cytosol] + H2O [cytosol] + Glycerophosphoglycerol [periplasm] → ADP [cytosol] + Glycerophosphoglycerol [cytosol] + H+ [cytosol] + Phosphate [cytosol]

28. L-glutamine transport via ABC system (periplasm), EC 3.6.3.21
   ATP [cytosol] + H2O [cytosol] + L-Glutamine [periplasm] → ADP [cytosol] + L-Glutamine [cytosol] + H+ [cytosol] + Phosphate [cytosol]
   Genes: aalo17_RS01810 [WP_067554813_1] and aalo17_RS01815 [WP_067554816_1]

29. L-glutamate transport via proton symport, reversible (periplasm)
   L-Glutamate [periplasm] + H+ [periplasm] ⇌ L-Glutamate [cytosol] + H+ [cytosol]

30. Glycerol transport via channel (periplasm)
   Glycerol [cytosol] ⇌ Glycerol [periplasm]
   Genes: none (spontaneous)

31. H2O transport via diffusion (periplasm)
   H2O [periplasm] ⇌ H2O [cytosol]
   Genes: none (spontaneous)

32. L-isoleucine reversible transport via proton symport (periplasm)
   H+ [periplasm] + L-Isoleucine [periplasm] ⇌ H+ [cytosol] + L-Isoleucine [cytosol]
   Genes: WP_067559223.1

33. L-leucine reversible transport via proton symport (periplasm)
   H+ [periplasm] + L-Leucine [periplasm] ⇌ H+ [cytosol] + L-Leucine [cytosol]
   Genes: WP_067559223.1

34. 2-O-alpha-mannosyl-D-glycerate transport via PEP:Pyr PTS (periplasm)
   Phosphoenolpyruvate [cytosol] + 2(alpha-D-Mannosyl)-D-glycerate [periplasm] → 2(alpha-D-Mannosyl-6-phosphate)-D-glycerate [cytosol] + Pyruvate [cytosol]

35. Phosphatidate transport via ABC system (n-C12:0, periplasm)
   ATP [cytosol] + H2O [cytosol] + 1,2-didodecanoyl-sn-glycerol 3-phosphate [cytosol] → ADP [cytosol] + H+ [cytosol] + Phosphate [cytosol] + 1,2-didodecanoyl-sn-glycerol 3-phosphate [periplasm]
   Genes: aalo17_RS10635 [WP_067559306_1]

36. Phosphatidate transport via ABC system (n-C14:0, periplasm)
   ATP [cytosol] + H2O [cytosol] + 1,2-ditetradecanoyl-sn-glycerol 3-phosphate [cytosol] → ADP [cytosol] + H+ [cytosol] + Phosphate [cytosol] + 1,2-ditetradecanoyl-sn-glycerol 3-phosphate [periplasm]
   Genes: aalo17_RS10635 [WP_067559306_1]

37. Phosphatidate transport via ABC system (n-C16:0, periplasm)
   ATP [cytosol] + H2O [cytosol] + 1,2-dihexadecanoyl-sn-glycerol 3-phosphate [cytosol] → ADP [cytosol] + H+ [cytosol] + Phosphate [cytosol] + 1,2-dihexadecanoyl-sn-glycerol 3-phosphate [periplasm]
   Genes: aalo17_RS10635 [WP_067559306_1]

38. Phosphatidate transport via ABC system (n-C16:1, periplasm)
   ATP [cytosol] + H2O [cytosol] + 1,2-dihexadec-9-enoyl-sn-glycerol 3-phosphate [cytosol] → ADP [cytosol] + H+ [cytosol] + Phosphate [cytosol] + 1,2-dihexadec-9-enoyl-sn-glycerol 3-phosphate [periplasm]
   Genes: aalo17_RS10635 [WP_067559306_1]

39. Phosphatidate transport via ABC system (n-C18:0, periplasm)
   ATP [cytosol] + H2O [cytosol] + 1,2-dioctadecanoyl-sn-glycerol 3-phosphate [cytosol] → ADP [cytosol] + H+ [cytosol] + Phosphate [cytosol] + 1,2-dioctadecanoyl-sn-glycerol 3-phosphate [periplasm]
   Genes: aalo17_RS10635 [WP_067559306_1]

40. Phosphatidate transport via ABC system (n-C18:1, periplasm)
   ATP [cytosol] + H2O [cytosol] + 1,2-dioctadec-11-enoyl-sn-glycerol 3-phosphate [cytosol] → ADP [cytosol] + H+ [cytosol] + Phosphate [cytosol] + 1,2-dioctadec-11-enoyl-sn-glycerol 3-phosphate [periplasm]
   Genes: aalo17_RS10635 [WP_067559306_1]

41. Phosphatidylethanolamine transport via ABC system (n-C12:0, periplasm)
   ATP [cytosol] + H2O [cytosol] + Phosphatidylethanolamine (didodecanoyl, n-C12:0) [cytosol] → ADP [cytosol] + H+ [cytosol] + Phosphate [cytosol] + Phosphatidylethanolamine (didodecanoyl, n-C12:0) [periplasm]
   Genes: aalo17_RS10635 [WP_067559306_1]

42. Phosphatidylethanolamine transport via ABC system (n-C14:0, periplasm)
   ATP [cytosol] + H2O [cytosol] + Phosphatidylethanolamine (ditetradecanoyl, n-C14:0) [cytosol] → ADP [cytosol] + H+ [cytosol] + Phosphate [cytosol] + Phosphatidylethanolamine (ditetradecanoyl, n-C14:0) [periplasm]
   Genes: aalo17_RS10635 [WP_067559306_1]

43. Phosphatidylethanolamine transport via ABC system (n-C14:1, periplasm)
   ATP [cytosol] + H2O [cytosol] + Phosphatidylethanolamine (ditetradec-7-enoyl, n-C14:1) [cytosol] → ADP [cytosol] + H+ [cytosol] + Phosphate [cytosol] + Phosphatidylethanolamine (ditetradec-7-enoyl, n-C14:1) [periplasm]
   Genes: aalo17_RS10635 [WP_067559306_1]

44. Phosphatidylethanolamine transport via ABC system (n-C16:0, periplasm)
   ATP [cytosol] + H2O [cytosol] + Phosphatidylethanolamine (dihexadecanoyl, n-C16:0) [cytosol] → ADP [cytosol] + H+ [cytosol] + Phosphate [cytosol] + Phosphatidylethanolamine (dihexadecanoyl, n-C16:0) [periplasm]
   Genes: aalo17_RS10635 [WP_067559306_1]

45. Phosphatidylethanolamine transport via ABC system (n-C16:1, periplasm)
   ATP [cytosol] + H2O [cytosol] + Phosphatidylethanolamine (dihexadec-9enoyl, n-C16:1) [cytosol] → ADP [cytosol] + H+ [cytosol] + Phosphate [cytosol] + Phosphatidylethanolamine (dihexadec-9enoyl, n-C16:1) [periplasm]
   Genes: aalo17_RS10635 [WP_067559306_1]

46. Phosphatidylethanolamine transport via ABC system (n-C18:0, periplasm)
   ATP [cytosol] + H2O [cytosol] + Phosphatidylethanolamine (dioctadecanoyl, n-C18:0) [cytosol] → ADP [cytosol] + H+ [cytosol] + Phosphate [cytosol] + Phosphatidylethanolamine (dioctadecanoyl, n-C18:0) [periplasm]
   Genes: aalo17_RS10635 [WP_067559306_1]

47. Phosphatidylethanolamine transport via ABC system (n-C18:1, periplasm)
   ATP [cytosol] + H2O [cytosol] + Phosphatidylethanolamine (dioctadec-11-enoyl, n-C18:1) [cytosol] → ADP [cytosol] + H+ [cytosol] + Phosphate [cytosol] + Phosphatidylethanolamine (dioctadec-11-enoyl, n-C18:1) [periplasm]
   Genes: aalo17_RS10635 [WP_067559306_1]

48. Phosphatidylglycerol transport via ABC system (n-C14:0, periplasm)
   ATP [cytosol] + H2O [cytosol] + Phosphatidylglycerol (ditetradecanoyl, n-C14:0) [cytosol] → ADP [cytosol] + H+ [cytosol] + Phosphate [cytosol] + Phosphatidylglycerol (ditetradecanoyl, n-C14:0) [periplasm]
   Genes: aalo17_RS10635 [WP_067559306_1]

49. Phosphatidylglycerol transport via ABC system (n-C16:0, periplasm)
   ATP [cytosol] + H2O [cytosol] + Phosphatidylglycerol (dihexadecanoyl, n-C16:0) [cytosol] → ADP [cytosol] + H+ [cytosol] + Phosphate [cytosol] + Phosphatidylglycerol (dihexadecanoyl, n-C16:0) [periplasm]
   Genes: aalo17_RS10635 [WP_067559306_1]

50. Phosphatidylglycerol transport via ABC system (n-C16:1, periplasm)
   ATP [cytosol] + H2O [cytosol] + Phosphatidylglycerol (dihexadec-9-enoyl, n-C16:1) [cytosol] → ADP [cytosol] + H+ [cytosol] + Phosphate [cytosol] + Phosphatidylglycerol (dihexadec-9-enoyl, n-C16:1) [periplasm]
   Genes: aalo17_RS10635 [WP_067559306_1]

51. Phosphatidylglycerol transport via ABC system (n-C18:0, periplasm)
   ATP [cytosol] + H2O [cytosol] + Phosphatidylglycerol (dioctadecanoyl, n-C18:0) [cytosol] → ADP [cytosol] + H+ [cytosol] + Phosphate [cytosol] + Phosphatidylglycerol (dioctadecanoyl, n-C18:0) [periplasm]
   Genes: aalo17_RS10635 [WP_067559306_1]

52. Phosphatidylglycerol transport via ABC system (n-C18:1, periplasm)
   ATP [cytosol] + H2O [cytosol] + Phosphatidylglycerol (dioctadec-11-enoyl, n-C18:1) [cytosol] → ADP [cytosol] + H+ [cytosol] + Phosphate [cytosol] + Phosphatidylglycerol (dioctadec-11-enoyl, n-C18:1) [periplasm]
   Genes: aalo17_RS10635 [WP_067559306_1]

53. Phosphatidylglycerophosphate transport via ABC system (n-C14:0, periplasm)
   ATP [cytosol] + H2O [cytosol] + Phosphatidylglycerophosphate (ditetradecanoyl, n-C14:0) [cytosol] → ADP [cytosol] + H+ [cytosol] + Phosphate [cytosol] + Phosphatidylglycerophosphate (ditetradecanoyl, n-C14:0) [periplasm]
   Genes: aalo17_RS10635 [WP_067559306_1]

54. Phosphatidylglycerophosphate transport via ABC system (n-C16:0, periplasm)
   ATP [cytosol] + H2O [cytosol] + Phosphatidylglycerophosphate (dihexadecanoyl, n-C16:0) [cytosol] → ADP [cytosol] + H+ [cytosol] + Phosphate [cytosol] + Phosphatidylglycerophosphate (dihexadecanoyl, n-C16:0) [periplasm]
   Genes: aalo17_RS10635 [WP_067559306_1]

55. Phosphatidylglycerophosphate transport via ABC system (n-C16:1, periplasm)
   ATP [cytosol] + H2O [cytosol] + Phosphatidylglycerophosphate (dihexadec-9-enoyl, n-C16:1) [cytosol] → ADP [cytosol] + H+ [cytosol] + Phosphate [cytosol] + Phosphatidylglycerophosphate (dihexadec-9-enoyl, n-C16:1) [periplasm]
   Genes: aalo17_RS10635 [WP_067559306_1]

56. Phosphatidylglycerophosphate transport via ABC system (n-C18:0, periplasm)
   ATP [cytosol] + H2O [cytosol] + Phosphatidylglycerophosphate (dioctadecanoyl, n-C18:0) [cytosol] → ADP [cytosol] + H+ [cytosol] + Phosphate [cytosol] + Phosphatidylglycerophosphate (dioctadecanoyl, n-C18:0) [periplasm]
   Genes: aalo17_RS10635 [WP_067559306_1]

57. Phosphatidylglycerophosphate transport via ABC system (n-C18:1, periplasm)
   ATP [cytosol] + H2O [cytosol] + Phosphatidylglycerophosphate (dioctadec-11-enoyl, n-C18:1) [cytosol] → ADP [cytosol] + H+ [cytosol] + Phosphate [cytosol] + Phosphatidylglycerophosphate (dioctadec-11-enoyl, n-C18:1) [periplasm]
   Genes: aalo17_RS10635 [WP_067559306_1]

58. Phosphate transport in via three Na+ symporter (periplasm)
   3 Sodium [periplasm] + Phosphate [periplasm] → 3 Sodium [cytosol] + Phosphate [cytosol]
   Genes: aalo17_RS05440 [WP_067556590_1]

59. Inorganic diphosphatase (one proton translocation) (periplasm), EC 3.6.1.1
   H2O [cytosol] + Diphosphate [cytosol] → 2 Phosphate [cytosol] + H+ [periplasm]
   Genes: aalo17_RS09365 [WP_067558661_1]

60. L-serine via sodium symport (periplasm)
   Sodium [periplasm] + L-Serine [periplasm] → Sodium [cytosol] + L-Serine [cytosol]
   Genes: sstT [WP_067555226_1]

61. L-threonine reversible transport via proton symport (periplasm)
   H+ [periplasm] + L-Threonine [periplasm] ⇌ H+ [cytosol] + L-Threonine [cytosol]

62. L-threonine  via sodium symport (periplasm)
   Sodium [periplasm] + L-Threonine [periplasm] → Sodium [cytosol] + L-Threonine [cytosol]
   Genes: sstT [WP_067555226_1]

63. Uracil transport in via proton symport (periplasm)
   H+ [periplasm] + Uracil [periplasm] → H+ [cytosol] + Uracil [cytosol]
   Genes: uraA [WP_082743197_1]

64. L-xylulose transport in via proton symport (periplasm)
   H+ [periplasm] + L-Xylulose [periplasm] → H+ [cytosol] + L-Xylulose [cytosol]

65. L-cysteine uptake via ABC system (periplasm), EC 3.6.3.21
   ATP [cytosol] + H2O [cytosol] + L-Cysteine [periplasm] → ADP [cytosol] + L-Cysteine [cytosol] + H+ [cytosol] + Phosphate [cytosol]
   Genes: aalo17_RS08325 [WP_067558119_1] and aalo17_RS08335 [WP_067558125_1] and WP_082743467.1

66. L-cysteine export via facilitated transport
   L-Cysteine [cytosol] → L-Cysteine [periplasm]
   Genes: aalo17_RS09410 [WP_082743348_1]

67. D-arabinose transport via ABC system (periplasm)
   ATP [cytosol] + H2O [cytosol] + D Arabinose [periplasm] → ADP [cytosol] + H+ [cytosol] + Phosphate [cytosol] + D Arabinose [cytosol]

68. D-arabinose transport via proton antiport (periplasm)
   H+ [periplasm] + D Arabinose [cytosol] → H+ [cytosol] + D Arabinose [periplasm]
   Genes: aalo17_RS04910 [WP_067556294_1]

69. Melibiose transport in via symport (periplasm)
   H+ [periplasm] + Melibiose [periplasm] → H+ [cytosol] + Melibiose [cytosol]
   Genes: aalo17_RS09315 [WP_067558632_1]

70. Melibiose transport in via antiport (periplasm)
   Melibiose [cytosol] + H+ [periplasm] → H+ [cytosol] + Melibiose [periplasm]